L-proline biosynthesis in Podospora anserina S mat+

Class: Amino-acid biosynthesis. Proteins placed by automatic annotation (unreviewed entries).

Sub-pathway: L-glutamate 5-semialdehyde from L-glutamate
Step 2 of 2: glutamate-5-semialdehyde dehydrogenase (EC 1.2.1.41). Genes: B2B4D6
  L-glutamate 5-semialdehyde + phosphate + NADP(+) = L-glutamyl 5-phosphate + NADPH + H(+) [RHEA:19541]

Sub-pathway: L-glutamate 5-semialdehyde from L-ornithine
Step 1 of 1: ornithine aminotransferase (EC 2.6.1.13). Genes: B2AXK5
  a 2-oxocarboxylate + L-ornithine = L-glutamate 5-semialdehyde + an L-alpha-amino acid [RHEA:13877]

Sub-pathway: L-proline from L-glutamate 5-semialdehyde
Step 1 of 1: pyrroline-5-carboxylate reductase (EC 1.5.1.2). Genes: A0A090CTN2
  L-proline + NADP(+) = (S)-1-pyrroline-5-carboxylate + NADPH + 2 H(+) [RHEA:14109]
